Streptomycin biosynthesis - Halophilic archaeon
KEGG pathway hah00521
Organism: Halophilic archaeon (Prokaryotes > Archaea > Methanobacteriota > unclassified Halobacteriales)
Genes are placed on KEGG's reference pathway by orthology. The organism may not use every step.
Class: Metabolism > Biosynthesis of other secondary metabolites

Streptomycin is an aminocyclitol-aminoglycoside antibiotic produced by Streptomyces griseus. Streptomycin consists of aminocyclitol (streptidine), 6-deoxyhexose (streptose), and N-methyl-L-glucosamine moieties, which are formed by independent biosynthetic pathways. All of the moieties are derived from D-glucose. The streptidine moiety is synthesized via myo-inositol, which is then oxidized at C-1 and transaminated to give scyllo-inosamine. After phosphorylation, the compound is transamidinated by arginine. The same procedure is repeated at the C-3 position. The streptose moiety is made from D-glucose via a dTDP-glucose pathway. The exact biosynthetic route for the N-methyl-L-glucosamine moiety is unknown, though the biosynthetic gene cluster have been proposed.

dTDP-L-Rha biosynthesis, Glc-1P => dTDP-L-Rha (module M00793, complete in this genome):
Step 1: D-Glucose 1-phosphate => dTDP-glucose. dTTP + D-Glucose 1-phosphate <=> Diphosphate + dTDP-glucose (R02328, EC 2.7.7.24). Catalysed by glucose-1-phosphate thymidylyltransferase: Halar_0604, Halar_1326, Halar_1613, Halar_2203, Halar_2213; UDP-N-acetylglucosamine diphosphorylase / glucose-1-phosphate thymidylyltransferase / UDP-N-acetylgalactosamine diphosphorylase / glucosamine-1-phosphate N-acetyltransferase / galactosamine-1-phosphate N-acetyltransferase: Halar_2341.
Step 2: dTDP-glucose => dTDP-4-oxo-6-deoxy-D-glucose. dTDP-glucose <=> dTDP-4-oxo-6-deoxy-D-glucose + H2O (R06513, EC 4.2.1.46). Catalysed by dTDP-glucose 4,6-dehydratase: Halar_0607.
Step 3: dTDP-4-oxo-6-deoxy-D-glucose <=> dTDP-4-dehydro-beta-L-rhamnose (R06514, EC 5.1.3.13). Catalysed by dTDP-4-dehydrorhamnose 3,5-epimerase: Halar_0603.
Step 4: dTDP-4-dehydro-beta-L-rhamnose => dTDP-L-rhamnose. dTDP-L-rhamnose + NADP+ <=> dTDP-4-dehydro-beta-L-rhamnose + NADPH + H+ (R02777, EC 1.1.1.133). Catalysed by dTDP-4-dehydrorhamnose reductase: Halar_0606.

Further reactions:
  D-Glucose 1-phosphate <=> D-Glucose 6-phosphate (R08639, EC 5.4.2.2). Catalysed by phosphomannomutase / phosphoglucomutase: Halar_2854.
  1D-myo-Inositol 3-phosphate => myo-Inositol. 1D-myo-Inositol 3-phosphate + H2O <=> myo-Inositol + Orthophosphate (R01187, EC 3.1.3.25). Catalysed by myo-inositol-1(or 4)-monophosphatase: Halar_1452, Halar_1857.
  D-Glucose => D-Glucose 6-phosphate. ATP + D-Glucose <=> ADP + D-Glucose 6-phosphate (R00299, EC 2.7.1.2). Catalysed by glucokinase: Halar_3113.

Compounds on the reference map, across all species:
D-Glucose; D-Glucose 6-phosphate; D-Glucose 1-phosphate; myo-Inositol; Streptomycin; dTDP-4-dehydro-beta-L-rhamnose; 2,4,6/3,5-Pentahydroxycyclohexanone; dTDP-glucose; Streptidine 6-phosphate; Streptomycin 6-phosphate; 1-Amino-1-deoxy-scyllo-inositol; Dihydrostreptomycin 6-phosphate; 1-Amino-1-deoxy-scyllo-inositol 4-phosphate; 1-Guanidino-1-deoxy-scyllo-inositol 4-phosphate; 1D-1-Guanidino-3-amino-1,3-dideoxy-scyllo-inositol; dTDP-L-rhamnose; dTDP-L-dihydrostreptose; 1D-myo-Inositol 3-phosphate; 1-Guanidino-1-deoxy-scyllo-inositol; 1D-1-Guanidino-1-deoxy-3-dehydro-scyllo-inositol; O-(1->4)-alpha-L-Dihydrostreptosyl-streptidine 6-phosphate; NDP-N-methyl-L-glucosamine; N1-Amidinostreptamine 6-phosphate; dTDP-4-oxo-6-deoxy-D-glucose

Modules complete in this genome:
  dTDP-L-Rha biosynthesis, Glc-1P => dTDP-L-Rha (M00793)

Drugs:
  Streptomycin (INN)

Related pathways:
  Polyketide sugar unit biosynthesis
